Staphylococcus argenteus BN75
=============================

Carbohydrate-active enzymes of this genome, by CAZy family (locus or protein name [GenBank protein]).
Taxonomy ID: 985002
Lineage: cellular organisms; Bacteria; Bacillati; Bacillota; Bacilli; Caryophanales; Staphylococcaceae; Staphylococcus
Glycoside Hydrolases (GH) in 14 proteins; GlycosylTransferases (GT) in 20 proteins; Polysaccharide Lyases (PL) in 1 proteins; Carbohydrate Esterases (CE) in 2 proteins; Carbohydrate-Binding Modules (CBM) in 6 proteins

GH1
  A7971_10785 [API80110.1]
  A7971_01030 [API78321.1]
GH13
  A7971_01980 [API78500.1]
  A7971_07305 [API79494.1]
GH32
  A7971_09980 [API79967.1]
GH73
  A7971_04265 [API78918.1]
  A7971_08600 [API79741.1]
  A7971_11350 [API80217.1]
  A7971_13105 [API80546.1]
  A7971_04990 [API79055.1]
GH170
  A7971_00695 [API78257.1]
GHnc
  A7971_12655 [API80461.1]
  A7971_09640 [API79900.1]
  A7971_10295 [API80022.1]
GT2
  A7971_03320 [API78737.1]
  A7971_02990 [API78672.1]
  A7971_13230 [API80568.1]
  A7971_00995 [API78314.1]
GT4
  A7971_02525 [API78586.1]
  A7971_00540 [API78227.1]
  A7971_04905 [API79038.1]
  A7971_07060 [API79447.1]
  A7971_13125 [API80550.1]
  A7971_00395 [API78199.1]
  A7971_02530 [API78587.1]
GT8
  A7971_13120 [API80549.1]
GT26
  A7971_02970 [API78668.1]
GT28
  A7971_06855 [API79412.1]
  A7971_04795 [API79019.1]
GT51
  A7971_09220 [API79821.1]
  A7971_08370 [API79699.1]
  A7971_07020 [API79441.1]
GT119
  A7971_05285 [API79114.1]
  A7971_10240 [API80011.1]
PL8
  A7971_10850 [API80121.1]
CE4
  A7971_13240 [API80570.1]
CE9
  A7971_03305 [API78734.1]
CBM50
  A7971_07175 [API79468.1]
  A7971_03580 [API78789.1]
  A7971_05975 [API79248.1]
  A7971_00295 [API78180.1]
CBM50+CBM50
  A7971_03120 [API78697.1]
CBM50+CBM50+CBM50
  A7971_01925 [API78491.1]